S-adenosyl-L-methionine biosynthesis in Vagococcus lutrae LBD1

Class: Amino-acid biosynthesis. Proteins placed by automatic annotation (unreviewed entries).

Sub-pathway: S-adenosyl-L-methionine from L-methionine
Step 1 of 1: methionine adenosyltransferase (EC 2.5.1.6). Genes: metK (T233_00735, V6Q4X0)
  L-methionine + ATP + H2O = S-adenosyl-L-methionine + phosphate + diphosphate [RHEA:21080]
